Pathway: Riboflavin metabolism - Acidithiobacillus ferrivorans
KEGG pathway afi00740
Organism: Acidithiobacillus ferrivorans (Prokaryotes > Bacteria > other Pseudomonadota > Acidithiobacillus)
The steps and any description are KEGG's general ones. This genome's genes are matched to them by orthology.
Class: Metabolism > Metabolism of cofactors and vitamins

Riboflavin biosynthesis, plants and bacteria, GTP => riboflavin/FMN/FAD (module M00125, partly present)
1. GTP => 2,5-Diamino-6-(5-phospho-D-ribosylamino)pyrimidin-4(3H)-one. GTP + 4 H2O <=> Formate + 2,5-Diamino-6-(5-phospho-D-ribosylamino)pyrimidin-4(3H)-one + 2 Orthophosphate (R00425, EC 3.5.4.25). Catalysed by 3,4-dihydroxy 2-butanone 4-phosphate synthase / GTP cyclohydrolase II: Acife_2732.
2. 2,5-Diamino-6-(5-phospho-D-ribosylamino)pyrimidin-4(3H)-one => 5-Amino-6-(5'-phosphoribosylamino)uracil. 2,5-Diamino-6-(5-phospho-D-ribosylamino)pyrimidin-4(3H)-one + H2O <=> 5-Amino-6-(5'-phosphoribosylamino)uracil + Ammonia (R03459, EC 3.5.4.26). Catalysed by diaminohydroxyphosphoribosylaminopyrimidine deaminase / 5-amino-6-(5-phosphoribosylamino)uracil reductase: Acife_2734.
3. 5-Amino-6-(5'-phosphoribosylamino)uracil => 5-Amino-6-(5'-phospho-D-ribitylamino)uracil. 5-Amino-6-(5'-phospho-D-ribitylamino)uracil + NADP+ <=> 5-Amino-6-(5'-phosphoribosylamino)uracil + NADPH + H+ (R03458, EC 1.1.1.193). Catalysed by diaminohydroxyphosphoribosylaminopyrimidine deaminase / 5-amino-6-(5-phosphoribosylamino)uracil reductase: Acife_2734.
4. 5-Amino-6-(5'-phospho-D-ribitylamino)uracil => 5-Amino-6-(1-D-ribitylamino)uracil. Reaction R07280. No gene is listed for this step.
5. New starting compound: D-Ribulose 5-phosphate => L-3,4-Dihydroxybutan-2-one 4-phosphate. D-Ribulose 5-phosphate <=> L-3,4-Dihydroxybutan-2-one 4-phosphate + Formate (R07281, EC 4.1.99.12). Catalysed by 3,4-dihydroxy 2-butanone 4-phosphate synthase / GTP cyclohydrolase II: Acife_2732.
6. 5-Amino-6-(1-D-ribitylamino)uracil + L-3,4-Dihydroxybutan-2-one 4-phosphate => 6,7-Dimethyl-8-(D-ribityl)lumazine. 5-Amino-6-(1-D-ribitylamino)uracil + L-3,4-Dihydroxybutan-2-one 4-phosphate <=> 6,7-Dimethyl-8-(D-ribityl)lumazine + 2 H2O + Orthophosphate (R04457, EC 2.5.1.78). Catalysed by 6,7-dimethyl-8-ribityllumazine synthase: Acife_2731.
7. 6,7-Dimethyl-8-(D-ribityl)lumazine => Riboflavin. 2 6,7-Dimethyl-8-(D-ribityl)lumazine <=> Riboflavin + 5-Amino-6-(1-D-ribitylamino)uracil (R00066, EC 2.5.1.9). Catalysed by riboflavin synthase: Acife_2733.
8. Riboflavin => FMN. ATP + Riboflavin <=> ADP + FMN (R00549, EC 2.7.1.26). Catalysed by riboflavin kinase / FMN adenylyltransferase: Acife_2266.
9. FMN => FAD. ATP + FMN <=> Diphosphate + FAD (R00161, EC 2.7.7.2). Catalysed by riboflavin kinase / FMN adenylyltransferase: Acife_2266.

Further reactions
  Dimethylallyl phosphate + Reduced FMN => Prenylated FMNH2. Dimethylallyl phosphate + Reduced FMN <=> Prenylated FMNH2 + Orthophosphate (R11225, EC 2.5.1.129). Catalysed by flavin prenyltransferase: Acife_1116.

Compounds on the reference map, across all species
FAD; GTP; FMN; D-Ribulose 5-phosphate; Dimethylallyl diphosphate; Riboflavin; Ribitol; Reduced riboflavin; 5-Amino-6-(5'-phosphoribosylamino)uracil; 2,5-Diamino-6-(5-phospho-D-ribosylamino)pyrimidin-4(3H)-one; FADH2; Prenol; Lumichrome; Reduced FMN; Dimethylbenzimidazole; 6,7-Dimethyl-8-(D-ribityl)lumazine; 5-Amino-6-(5'-phospho-D-ribitylamino)uracil; 5-Amino-6-(1-D-ribitylamino)uracil; 7-Hydroxy-6-methyl-8-ribityllumazine; L-3,4-Dihydroxybutan-2-one 4-phosphate; 2-Amino-5-formylamino-6-(5-phospho-D-ribosylamino)pyrimidin-4(3H)-one; 2,5-Diamino-6-(5-phospho-D-ribitylamino)pyrimidin-4(3H)-one; Dimethylallyl phosphate; Prenylated FMNH2

Related pathways
  Pentose phosphate pathway; Pentose and glucuronate interconversions; Purine metabolism; Porphyrin metabolism; Terpenoid backbone biosynthesis
